# RNA biosynthesis > RNA polymerase II-dependent transcription > transcription co-activation > TFIId complex

Organism: Sorghum bicolor
Source: MapMan bin assignment (PLAZA 5.0)

RNA biosynthesis > RNA polymerase II-dependent transcription > transcription co-activation > TFIId complex > TATA-box-binding component (4):
LOC8056767, LOC8064878, LOC8065850, LOC8086107

RNA biosynthesis > RNA polymerase II-dependent transcription > transcription co-activation > TFIId complex > component TAF15 (1):
LOC8077228

RNA biosynthesis > RNA polymerase II-dependent transcription > transcription co-activation > TFIId complex > component HAF/TAF1 (1):
- LOC8069327 (transcription initiation factor TFIID subunit 1)

RNA biosynthesis > RNA polymerase II-dependent transcription > transcription co-activation > TFIId complex > component TAF2 (1):
- LOC8055807 (transcription initiation factor TFIID subunit 2)

RNA biosynthesis > RNA polymerase II-dependent transcription > transcription co-activation > TFIId complex > component TAF4 (2):
LOC8056565, LOC8063215

RNA biosynthesis > RNA polymerase II-dependent transcription > transcription co-activation > TFIId complex > component TAF7 (2):
LOC8077195 LOC8054955

RNA biosynthesis > RNA polymerase II-dependent transcription > transcription co-activation > TFIId complex > component TAF8 (3):
- LOC8074252 (asparagine synthetase domain-containing protein 1)
- LOC8084207 (transcription initiation factor TFIID subunit 8)
- Sobic.004G271200

RNA biosynthesis > RNA polymerase II-dependent transcription > transcription co-activation > TFIId complex > component TAF11 (1):
- LOC8068019 (transcription initiation factor TFIID subunit 11)

RNA biosynthesis > RNA polymerase II-dependent transcription > transcription co-activation > TFIId complex > component SPT3/TAF13 (1):
LOC8086326

RNA biosynthesis > RNA polymerase II-dependent transcription > transcription co-activation > TFIId complex > component TAF14 (1):
LOC110430776

Identifier: 15.3.4.2
Parent bin: RNA biosynthesis > RNA polymerase II-dependent transcription > transcription co-activation
Child terms with annotated genes: RNA biosynthesis > RNA polymerase II-dependent transcription > transcription co-activation > TFIId complex > TATA-box-binding component (4); RNA biosynthesis > RNA polymerase II-dependent transcription > transcription co-activation > TFIId complex > component TAF15 (1); RNA biosynthesis > RNA polymerase II-dependent transcription > transcription co-activation > TFIId complex > component HAF/TAF1 (1); RNA biosynthesis > RNA polymerase II-dependent transcription > transcription co-activation > TFIId complex > component TAF2 (1); RNA biosynthesis > RNA polymerase II-dependent transcription > transcription co-activation > TFIId complex > component TAF4 (2); RNA biosynthesis > RNA polymerase II-dependent transcription > transcription co-activation > TFIId complex > component TAF7 (2); RNA biosynthesis > RNA polymerase II-dependent transcription > transcription co-activation > TFIId complex > component TAF8 (3); RNA biosynthesis > RNA polymerase II-dependent transcription > transcription co-activation > TFIId complex > component TAF11 (1); RNA biosynthesis > RNA polymerase II-dependent transcription > transcription co-activation > TFIId complex > component SPT3/TAF13 (1); RNA biosynthesis > RNA polymerase II-dependent transcription > transcription co-activation > TFIId complex > component TAF14 (1)
